Ribosome - Elizabethkingia bruuniana
KEGG pathway egm03010
Organism: Elizabethkingia bruuniana (Prokaryotes > Bacteria > Bacteroidota > Elizabethkingia)
Genes are placed on KEGG's reference pathway by orthology. The organism may not use every step.
Class: Genetic Information Processing > Translation

Genes:
  AYC65_05225: 30S ribosomal protein S1 [K02945]
  AYC65_15945: 30S ribosomal protein S2 [K02967]
  AYC65_19370: 30S ribosomal protein S3 [K02982]
  AYC65_19460: 30S ribosomal protein S4 [K02986]
  AYC65_19425: 30S ribosomal protein S5 [K02988]
  AYC65_05635: 30S ribosomal protein S6 [K02990]
  AYC65_19240: 30S ribosomal protein S7 [K02992]
  AYC65_19410: 30S ribosomal protein S8 [K02994]
  AYC65_15950: 30S ribosomal protein S9 [K02996]
  AYC65_19250: 30S ribosomal protein S10 [K02946]
  AYC65_19455: 30S ribosomal protein S11 [K02948]
  AYC65_19235: 30S ribosomal protein S12 [K02950]
  AYC65_19450: 30S ribosomal protein S13 [K02952]
  AYC65_19405: 30S ribosomal protein S14 [K02954]
  AYC65_03120: 30S ribosomal protein S15 [K02956]
  rpsP (AYC65_00385): 30S ribosomal protein S16 [K02959]
  AYC65_19385: 30S ribosomal protein S17 [K02961]
  AYC65_05630: 30S ribosomal protein S18 [K02963]
  AYC65_19360: 30S ribosomal protein S19 [K02965]
  AYC65_19130: 30S ribosomal protein S20 [K02968]
  AYC65_15430: 30S ribosomal protein S21 [K02970]
  AYC65_15355: 50S ribosomal protein L1 [K02863]
  rplB (AYC65_19355): 50S ribosomal protein L2 [K02886]
  AYC65_19340: 50S ribosomal protein L3 [K02906]
  AYC65_19345: 50S ribosomal protein L4 [K02926]
  AYC65_19400: 50S ribosomal protein L5 [K02931]
  AYC65_19415: 50S ribosomal protein L6 [K02933]
  AYC65_15345: 50S ribosomal protein L7/L12 [K02935]
  AYC65_05625: 50S ribosomal protein L9 [K02939]
  AYC65_15350: 50S ribosomal protein L10 [K02864]
  AYC65_15360: 50S ribosomal protein L11 [K02867]
  AYC65_15955: 50S ribosomal protein L13 [K02871]
  AYC65_19390: 50S ribosomal protein L14 [K02874]
  AYC65_19435: 50S ribosomal protein L15 [K02876]
  AYC65_19375: 50S ribosomal protein L16 [K02878]
  AYC65_19470: 50S ribosomal protein L17 [K02879]
  AYC65_19420: 50S ribosomal protein L18 [K02881]
  AYC65_05270: 50S ribosomal protein L19 [K02884]
  AYC65_05120: 50S ribosomal protein L20 [K02887]
  AYC65_17160: 50S ribosomal protein L21 [K02888]
  AYC65_19365: 50S ribosomal protein L22 [K02890]
  AYC65_19350: 50S ribosomal protein L23 [K02892]
  AYC65_19395: 50S ribosomal protein L24 [K02895]
  AYC65_18130: 50S ribosomal protein L25/general stress protein Ctc [K02897]
  AYC65_17155: 50S ribosomal protein L27 [K02899]
  AYC65_15135: 50S ribosomal protein L28 [K02902]
  AYC65_19380: 50S ribosomal protein L29 [K02904]
  AYC65_19430: 50S ribosomal protein L30 [K02907]
  AYC65_16080: 50S ribosomal protein L31 [K02909]
  AYC65_15855: 50S ribosomal protein L32 [K02911]
  AYC65_15130: 50S ribosomal protein L33 [K02913]
  AYC65_05125: 50S ribosomal protein L35 [K02916]
  AYC65_00180: 16S ribosomal RNA [K01977]
  AYC65_05665: 16S ribosomal RNA [K01977]
  AYC65_16170: 16S ribosomal RNA [K01977]
  AYC65_19870: 16S ribosomal RNA [K01977]
  AYC65_19845: 16S ribosomal RNA [K01977]
  AYC65_00195: 23S ribosomal RNA [K01980]
  AYC65_05680: 23S ribosomal RNA [K01980]
  AYC65_16155: 23S ribosomal RNA [K01980]
  AYC65_19860: 23S ribosomal RNA [K01980]
  AYC65_19885: 23S ribosomal RNA [K01980]
  rrf (AYC65_00200): 5S ribosomal RNA [K01985]
  rrf (AYC65_05685): 5S ribosomal RNA [K01985]
  rrf (AYC65_16150): 5S ribosomal RNA [K01985]
  rrf (AYC65_19865): 5S ribosomal RNA [K01985]
  rrf (AYC65_19890): 5S ribosomal RNA [K01985]
